Organism: Sphingomonas sanxanigenens DSM 19645 = NX02. Proteins placed by automatic annotation (unreviewed entries).

Sub-pathway: phenylpyruvate from prephenate
Step 1 of 1: prephenate dehydratase (EC 4.2.1.51). Genes: NX02_24605 (W0AJT1)
  prephenate + H(+) = 3-phenylpyruvate + CO2 + H2O [RHEA:21648]

Pathway: L-phenylalanine biosynthesis (amino-acid biosynthesis) in Sphingomonas sanxanigenens DSM 19645 = NX02.
